# Other glycan degradation - Roseateles sp. DAIF2
KEGG pathway kia00511
Organism: Roseateles sp. DAIF2 (Prokaryotes > Bacteria > Betaproteobacteria > Roseateles)
Derived from the reference map by orthology, which does not show that the pathway is active here.
Class: Metabolism > Glycan biosynthesis and metabolism

[Genes]
* G8A07_24465: family 20 glycosylhydrolase [K12373; EC 3.2.1.52]
